EMBL GEMs Sphingomonas wittichii RW1: Aromatic Compound degradation
Organism: Sphingomonas wittichii RW1
9 reactions and 7 genes.
The model file names no subsystems; reactions are grouped by the subsystem or pathway that their identifiers have in BiGG, VMH, KEGG or MetaCyc, so a group may be only a fragment of its pathway.

reaction | equation | compartment | EC | gene rule | PMID
Benzoylsuccinyl-CoA thiolase | CoA + 4 H+ + O-Succinylbenzoyl-CoA <-> Succinyl-CoA + Benzoyl-CoA | cytosol | - | WP_011952452.1 and WP_011952938.1 | -
Succinyl:benzoate CoA transferase | 4 H+ + Succinyl-CoA + Benzoate <-> Succinate + Benzoyl-CoA | cytosol | - | WP_011952676.1 | -
Succinyl:4-hydroxybenzoate CoA transferase | 4-Hydroxybenzoate + Succinyl-CoA <-> Succinate + 4 hydroxybenoyl CoA | cytosol | - | WP_011952676.1 | -
Benzyl alcohol dehydrogenase | NAD+ + Benzyl alcohol <-> H+ + NADH + Benzaldehyde | cytosol | 1.1.1.90 | WP_011951137.1 | -
Benzaldehyde dehydrogenase | H2O + NAD+ + Benzaldehyde -> 2 H+ + NADH + Benzoate | cytosol | 1.2.1.29 | WP_011951078.1 | -
Benzoate CoA ligase | ATP + CoA + 4 H+ + Benzoate -> AMP + Diphosphate + Benzoyl-CoA | cytosol | 6.2.1.25 | WP_011951676.1 | -
P-cresol transport vis diffusion (extra-organism to periplasm) | P-Cresol [periplasm] <-> P-Cresol [extracellular space] | several | - | - | -
VNDH 2 | H2O + NAD+ + 4-Hydroxybenzaldehyde -> 4-Hydroxybenzoate + 2 H+ + NADH | cytosol | 1.2.1.64 | WP_011951078.1 or WP_011951927.1 | -
4-hydroxybenzoate--coenzyme A ligase | 4-Hydroxybenzoate + ATP + CoA -> AMP + Diphosphate + 4 hydroxybenoyl CoA | cytosol | 6.2.1.27 | WP_011951676.1 | -